Organism: Candidatus Riesia pediculicola USDA. Proteins placed by automatic annotation (unreviewed entries).

Sub-pathway: (R)-pantoate from 3-methyl-2-oxobutanoate
Step 1 of 2: 3-methyl-2-oxobutanoate hydroxymethyltransferase (EC 2.1.2.11). Genes: panB (RIEPE_A0001, D4G919)
  (6R)-5,10-methylene-5,6,7,8-tetrahydrofolate + 3-methyl-2-oxobutanoate + H2O = 2-dehydropantoate + (6S)-5,6,7,8-tetrahydrofolate [RHEA:11824]
Step 2 of 2: 2-dehydropantoate 2-reductase (EC 1.1.1.169). Genes: panE (RIEPE_A0009, D4G927)
  (R)-pantoate + NADP(+) = 2-dehydropantoate + NADPH + H(+) [RHEA:16233]

Sub-pathway: (R)-pantothenate from (R)-pantoate and beta-alanine
Step 1 of 1: pantoate--beta-alanine ligase (AMP-forming) (EC 6.3.2.1). Genes: panC (RIEPE_A0002, D4G920)
  (R)-pantoate + beta-alanine + ATP = (R)-pantothenate + AMP + diphosphate + H(+) [RHEA:10912]

Pathway: (R)-pantothenate biosynthesis (cofactor biosynthesis) in Candidatus Riesia pediculicola USDA.
